Organism: Velocimicrobium porci. Proteins placed by automatic annotation (unreviewed entries).

Member: dTDP-4-dehydrorhamnose 3,5-epimerase (EC 5.1.3.13). Genes: rfbC (FYJ58_13720, A0A6L5Y436)
  dTDP-4-dehydro-6-deoxy-alpha-D-glucose = dTDP-4-dehydro-beta-L-rhamnose [RHEA:16969]
Other members. Genes: rfbD (FYJ58_13860, A0A6L5Y1A2), rfbD (FYJ58_13730, A0A6L5Y1J4)

Pathway: dTDP-L-rhamnose biosynthesis (carbohydrate biosynthesis) in Velocimicrobium porci.
